Organism: Aethionema arabicum
Source: PlantRegMap
Method: promoter motif matches that lie in conserved elements or pass the FunTFBS conservation filter

Targets with a functional binding site (FunTFBS) (14):
AA27G00137, AA32G00040, AA27G00139, AA31G00200, AA40G00403, AA27G00136, AA32G00041, AA32G00037, AA32G00038, AA29G00095, AA27G00138, AA32G00039, AA87G00340, AA19G00048

Targets with a motif in a conserved element (22):
AA10G00104, AA1G00172, AA17G00096, AA31G00212, AA57G00310, AA54G00223, AA30G00209, AA19G00131, AA25G00062, AA15G00051, AA87G00070, AA19G00132, AA89G00046, AA23G00081, AA31G00243, AA32G00799, AA44G00016, AA54G00400, AA6G00015, AA102G00249, AA29G00220, AA16G00099

Regulon: AA40G00044 targets
